Organism: Rickettsia philipii str. 364D. Proteins placed by automatic annotation (unreviewed entries).

Sub-pathway: 3-deoxy-D-manno-octulosonate from D-ribulose 5-phosphate
Step 2 of 3: 3-deoxy-8-phosphooctulonate synthase (EC 2.5.1.55). Genes: kdsA (RSA_00505, H6PVX0)
  D-arabinose 5-phosphate + phosphoenolpyruvate + H2O = 3-deoxy-alpha-D-manno-2-octulosonate-8-phosphate + phosphate [RHEA:14053]

Pathway: 3-deoxy-D-manno-octulosonate biosynthesis (carbohydrate biosynthesis) in Rickettsia philipii str. 364D.
